# Coenzyme metabolism > tetrahydrofolate metabolism > tetrahydrofolate (THF) interconversions > 5,10-methylene-THF reductase

Organism: Selaginella moellendorffii
Source: MapMan bin assignment (PLAZA 5.0)

Genes assigned to this bin (2):
- SMO200G0039
- SMO367G0955

Identifier: 7.5.7.4
Parent bin: Coenzyme metabolism > tetrahydrofolate metabolism > tetrahydrofolate (THF) interconversions
